Siroheme biosynthesis in Streptomyces griseorubiginosus

Class: Porphyrin-containing compound metabolism. Proteins placed by automatic annotation (unreviewed entries).

Sub-pathway: sirohydrochlorin from precorrin-2
Step 1 of 1: precorrin-2 dehydrogenase (EC 1.3.1.76). Genes: AQJ54_26685 (A0A117QZT9)
  precorrin-2 + NAD(+) = sirohydrochlorin + NADH + 2 H(+) [RHEA:15613]
